Chromatin organisation > post-translational histone modification > histone lysine methylation > JmjC group histone demethylase activities > histone demethylase (PKDM7)
Tarenaya hassleriana, MapMan bin assignment (PLAZA 5.0)

Identifier: 12.3.3.8.4
Parent bin: Chromatin organisation > post-translational histone modification > histone lysine methylation > JmjC group histone demethylase activities

Genes assigned to this bin (6):
THA.LOC104798578, THA.LOC104805780, THA.LOC104806238, THA.LOC104812159, THA.LOC104823515, THA.LOC104823761
